L-methionine biosynthesis via de novo pathway in Massarina eburnea CBS 473.64

Class: Amino-acid biosynthesis. Proteins placed by automatic annotation (unreviewed entries).

Sub-pathway: L-homoserine from L-aspartate
Step 2 of 3: aspartate-semialdehyde dehydrogenase (EC 1.2.1.11). Genes: P280DRAFT_488484 (A0A6A6SAM1)
  L-aspartate 4-semialdehyde + phosphate + NADP(+) = 4-phospho-L-aspartate + NADPH + H(+) [RHEA:24284]
Step 3 of 3: homoserine dehydrogenase (EC 1.1.1.3). Genes: P280DRAFT_444255 (A0A6A6SCW0)
  L-homoserine + NADP(+) = L-aspartate 4-semialdehyde + NADPH + H(+) [RHEA:15761]

Not placed at a step:
Other members. Genes: P280DRAFT_263076 (A0A6A6S3Y5)
